XMP biosynthesis via salvage pathway in Staphylococcus pragensis

Class: Purine metabolism. Proteins placed by automatic annotation (unreviewed entries).

Sub-pathway: XMP from xanthine
Step 1 of 1: xanthine phosphoribosyltransferase (EC 2.4.2.22). Genes: xpt (E2558_11265, A0A4Z1AZS6)
  XMP + diphosphate = xanthine + 5-phospho-alpha-D-ribose 1-diphosphate [RHEA:10800]
